# Cell cycle organisation > organellar DNA replication > RNA primer removal

Organism: Trifolium pratense
Source: MapMan bin assignment (PLAZA 5.0)

Cell cycle organisation > organellar DNA replication > RNA primer removal > plastidial RNA exonuclease (1):
- TPR.G36660

Cell cycle organisation > organellar DNA replication > RNA primer removal > mitochondrial RNA exonuclease (1):
- TPR.G23541

Identifier: 13.5.6
Parent bin: Cell cycle organisation > organellar DNA replication
Child terms with annotated genes: Cell cycle organisation > organellar DNA replication > RNA primer removal > plastidial RNA exonuclease (1); Cell cycle organisation > organellar DNA replication > RNA primer removal > mitochondrial RNA exonuclease (1)
